# Fatty acid degradation - Yersinia mollaretii
KEGG pathway ymo00071
Organism: Yersinia mollaretii (Prokaryotes > Bacteria > Enterobacteria > Yersinia)
Derived from the reference map by orthology, which does not show that the pathway is active here.
Class: Metabolism > Lipid metabolism

## beta-Oxidation (module M00087, complete in this genome)
1. Palmitoyl-CoA => trans-Hexadec-2-enoyl-CoA. Palmitoyl-CoA + FAD <=> trans-Hexadec-2-enoyl-CoA + FADH2 (R01279, EC 1.3.99.-). Catalysed by acyl-CoA dehydrogenase: HRD69_10260.
2. trans-Hexadec-2-enoyl-CoA <=> (S)-3-Hydroxyhexadecanoyl-CoA. (S)-3-Hydroxyhexadecanoyl-CoA <=> trans-Hexadec-2-enoyl-CoA + H2O (R04738, EC 4.2.1.17). Catalysed by 3-hydroxyacyl-CoA dehydrogenase / enoyl-CoA hydratase / 3-hydroxybutyryl-CoA epimerase: fadJ (HRD69_18705); 3-hydroxyacyl-CoA dehydrogenase / enoyl-CoA hydratase / 3-hydroxybutyryl-CoA epimerase / enoyl-CoA isomerase: fadB (HRD69_03830).
3. (S)-3-Hydroxyhexadecanoyl-CoA <=> 3-Oxopalmitoyl-CoA. (S)-3-Hydroxyhexadecanoyl-CoA + NAD+ <=> 3-Oxopalmitoyl-CoA + NADH + H+ (R04737, EC 1.1.1.35). Catalysed by 3-hydroxyacyl-CoA dehydrogenase / enoyl-CoA hydratase / 3-hydroxybutyryl-CoA epimerase: fadJ; 3-hydroxyacyl-CoA dehydrogenase / enoyl-CoA hydratase / 3-hydroxybutyryl-CoA epimerase / enoyl-CoA isomerase: fadB.
4. 3-Oxopalmitoyl-CoA <=> Tetradecanoyl-CoA + Acetyl-CoA. Tetradecanoyl-CoA + Acetyl-CoA <=> CoA + 3-Oxopalmitoyl-CoA (R03991, EC 2.3.1.16). Catalysed by acetyl-CoA acyltransferase: fadA (HRD69_03835), fadI (HRD69_18710).
5. Tetradecanoyl-CoA => trans-Tetradec-2-enoyl-CoA. Tetradecanoyl-CoA + FAD <=> trans-Tetradec-2-enoyl-CoA + FADH2 (R03990, EC 1.3.99.-). Catalysed by acyl-CoA dehydrogenase: HRD69_10260.
6. trans-Tetradec-2-enoyl-CoA <=> (S)-3-Hydroxytetradecanoyl-CoA. (S)-3-Hydroxytetradecanoyl-CoA <=> trans-Tetradec-2-enoyl-CoA + H2O (R04740, EC 4.2.1.17). Catalysed by 3-hydroxyacyl-CoA dehydrogenase / enoyl-CoA hydratase / 3-hydroxybutyryl-CoA epimerase: fadJ; 3-hydroxyacyl-CoA dehydrogenase / enoyl-CoA hydratase / 3-hydroxybutyryl-CoA epimerase / enoyl-CoA isomerase: fadB.
7. (S)-3-Hydroxytetradecanoyl-CoA <=> 3-Oxotetradecanoyl-CoA. (S)-3-Hydroxytetradecanoyl-CoA + NAD+ <=> 3-Oxotetradecanoyl-CoA + NADH (R04739, EC 1.1.1.35). Catalysed by 3-hydroxyacyl-CoA dehydrogenase / enoyl-CoA hydratase / 3-hydroxybutyryl-CoA epimerase: fadJ; 3-hydroxyacyl-CoA dehydrogenase / enoyl-CoA hydratase / 3-hydroxybutyryl-CoA epimerase / enoyl-CoA isomerase: fadB.
8. 3-Oxotetradecanoyl-CoA <=> Lauroyl-CoA + Acetyl-CoA. Lauroyl-CoA + Acetyl-CoA <=> CoA + 3-Oxotetradecanoyl-CoA (R03858, EC 2.3.1.16). Catalysed by acetyl-CoA acyltransferase: fadA, fadI.
9. Lauroyl-CoA => 2-trans-Dodecenoyl-CoA. Lauroyl-CoA + FAD <=> 2-trans-Dodecenoyl-CoA + FADH2 (R03857, EC 1.3.99.-). Catalysed by acyl-CoA dehydrogenase: HRD69_10260.
10. 2-trans-Dodecenoyl-CoA <=> (S)-3-Hydroxydodecanoyl-CoA. (S)-3-Hydroxydodecanoyl-CoA <=> 2-trans-Dodecenoyl-CoA + H2O (R04170, EC 4.2.1.17). Catalysed by 3-hydroxyacyl-CoA dehydrogenase / enoyl-CoA hydratase / 3-hydroxybutyryl-CoA epimerase: fadJ; 3-hydroxyacyl-CoA dehydrogenase / enoyl-CoA hydratase / 3-hydroxybutyryl-CoA epimerase / enoyl-CoA isomerase: fadB.
11. (S)-3-Hydroxydodecanoyl-CoA <=> 3-Oxododecanoyl-CoA. (S)-3-Hydroxydodecanoyl-CoA + NAD+ <=> 3-Oxododecanoyl-CoA + NADH + H+ (R04741, EC 1.1.1.35). Catalysed by 3-hydroxyacyl-CoA dehydrogenase / enoyl-CoA hydratase / 3-hydroxybutyryl-CoA epimerase: fadJ; 3-hydroxyacyl-CoA dehydrogenase / enoyl-CoA hydratase / 3-hydroxybutyryl-CoA epimerase / enoyl-CoA isomerase: fadB.
12. 3-Oxododecanoyl-CoA <=> Decanoyl-CoA + Acetyl-CoA. Decanoyl-CoA + Acetyl-CoA <=> CoA + 3-Oxododecanoyl-CoA (R04742, EC 2.3.1.16). Catalysed by acetyl-CoA acyltransferase: fadA, fadI.
13. Decanoyl-CoA => trans-Dec-2-enoyl-CoA. Decanoyl-CoA + FAD <=> trans-Dec-2-enoyl-CoA + FADH2 (R04754, EC 1.3.99.-). Catalysed by acyl-CoA dehydrogenase: HRD69_10260.
14. trans-Dec-2-enoyl-CoA <=> (S)-Hydroxydecanoyl-CoA. (S)-Hydroxydecanoyl-CoA <=> trans-Dec-2-enoyl-CoA + H2O (R04744, EC 4.2.1.17). Catalysed by 3-hydroxyacyl-CoA dehydrogenase / enoyl-CoA hydratase / 3-hydroxybutyryl-CoA epimerase: fadJ; 3-hydroxyacyl-CoA dehydrogenase / enoyl-CoA hydratase / 3-hydroxybutyryl-CoA epimerase / enoyl-CoA isomerase: fadB.
15. (S)-Hydroxydecanoyl-CoA <=> 3-Oxodecanoyl-CoA. Reaction R04743. No gene is listed for this step.
16. 3-Oxodecanoyl-CoA <=> Octanoyl-CoA + Acetyl-CoA. Octanoyl-CoA + Acetyl-CoA <=> CoA + 3-Oxodecanoyl-CoA (R03778, EC 2.3.1.16). Catalysed by acetyl-CoA acyltransferase: fadA, fadI.
17. Octanoyl-CoA => trans-Oct-2-enoyl-CoA. Octanoyl-CoA + FAD <=> trans-Oct-2-enoyl-CoA + FADH2 (R03777, EC 1.3.99.-). Catalysed by acyl-CoA dehydrogenase: HRD69_10260.
18. trans-Oct-2-enoyl-CoA <=> (S)-3-Hydroxyoctanoyl-CoA. (S)-3-Hydroxyoctanoyl-CoA <=> trans-Oct-2-enoyl-CoA + H2O (R04746, EC 4.2.1.17). Catalysed by 3-hydroxyacyl-CoA dehydrogenase / enoyl-CoA hydratase / 3-hydroxybutyryl-CoA epimerase: fadJ; 3-hydroxyacyl-CoA dehydrogenase / enoyl-CoA hydratase / 3-hydroxybutyryl-CoA epimerase / enoyl-CoA isomerase: fadB.
19. (S)-3-Hydroxyoctanoyl-CoA <=> 3-Oxooctanoyl-CoA. (S)-3-Hydroxyoctanoyl-CoA + NAD+ <=> 3-Oxooctanoyl-CoA + NADH + H+ (R04745, EC 1.1.1.35). Catalysed by 3-hydroxyacyl-CoA dehydrogenase / enoyl-CoA hydratase / 3-hydroxybutyryl-CoA epimerase: fadJ; 3-hydroxyacyl-CoA dehydrogenase / enoyl-CoA hydratase / 3-hydroxybutyryl-CoA epimerase / enoyl-CoA isomerase: fadB.
20. 3-Oxooctanoyl-CoA <=> Hexanoyl-CoA + Acetyl-CoA. Hexanoyl-CoA + Acetyl-CoA <=> CoA + 3-Oxooctanoyl-CoA (R04747, EC 2.3.1.16). Catalysed by acetyl-CoA acyltransferase: fadA, fadI.
21. Hexanoyl-CoA => trans-Hex-2-enoyl-CoA. Hexanoyl-CoA + FAD <=> trans-Hex-2-enoyl-CoA + FADH2 (R04751, EC 1.3.99.-). Catalysed by acyl-CoA dehydrogenase: HRD69_10260.
22. trans-Hex-2-enoyl-CoA <=> (S)-Hydroxyhexanoyl-CoA. (S)-Hydroxyhexanoyl-CoA <=> trans-Hex-2-enoyl-CoA + H2O (R04749, EC 4.2.1.17). Catalysed by 3-hydroxyacyl-CoA dehydrogenase / enoyl-CoA hydratase / 3-hydroxybutyryl-CoA epimerase: fadJ; 3-hydroxyacyl-CoA dehydrogenase / enoyl-CoA hydratase / 3-hydroxybutyryl-CoA epimerase / enoyl-CoA isomerase: fadB.
23. (S)-Hydroxyhexanoyl-CoA <=> 3-Oxohexanoyl-CoA. (S)-Hydroxyhexanoyl-CoA + NAD+ <=> 3-Oxohexanoyl-CoA + NADH + H+ (R04748, EC 1.1.1.35). Catalysed by 3-hydroxyacyl-CoA dehydrogenase / enoyl-CoA hydratase / 3-hydroxybutyryl-CoA epimerase: fadJ; 3-hydroxyacyl-CoA dehydrogenase / enoyl-CoA hydratase / 3-hydroxybutyryl-CoA epimerase / enoyl-CoA isomerase: fadB.
24. 3-Oxohexanoyl-CoA <=> Butanoyl-CoA + Acetyl-CoA. Acetyl-CoA + Butanoyl-CoA <=> CoA + 3-Oxohexanoyl-CoA (R01177, EC 2.3.1.16). Catalysed by acetyl-CoA acyltransferase: fadA, fadI.
25. Butanoyl-CoA => Crotonoyl-CoA. Butanoyl-CoA + FAD <=> FADH2 + Crotonoyl-CoA (R01175, EC 1.3.99.-). Catalysed by acyl-CoA dehydrogenase: HRD69_10260.
26. Crotonoyl-CoA <=> (S)-3-Hydroxybutanoyl-CoA. (S)-3-Hydroxybutanoyl-CoA <=> Crotonoyl-CoA + H2O (R03026, EC 4.2.1.17). Catalysed by 3-hydroxyacyl-CoA dehydrogenase / enoyl-CoA hydratase / 3-hydroxybutyryl-CoA epimerase: fadJ; 3-hydroxyacyl-CoA dehydrogenase / enoyl-CoA hydratase / 3-hydroxybutyryl-CoA epimerase / enoyl-CoA isomerase: fadB.
27. (S)-3-Hydroxybutanoyl-CoA <=> Acetoacetyl-CoA. (S)-3-Hydroxybutanoyl-CoA + NAD+ <=> Acetoacetyl-CoA + NADH + H+ (R01975, EC 1.1.1.35). Catalysed by 3-hydroxyacyl-CoA dehydrogenase / enoyl-CoA hydratase / 3-hydroxybutyryl-CoA epimerase: fadJ; 3-hydroxyacyl-CoA dehydrogenase / enoyl-CoA hydratase / 3-hydroxybutyryl-CoA epimerase / enoyl-CoA isomerase: fadB.
28. Acetoacetyl-CoA <=> Acetyl-CoA. 2 Acetyl-CoA <=> CoA + Acetoacetyl-CoA (R00238, EC 2.3.1.16). Catalysed by acetyl-CoA acyltransferase: fadA, fadI.

## Further reactions
* Hexadecanoic acid <=> Palmitoyl-CoA. ATP + Hexadecanoic acid + CoA <=> AMP + Palmitoyl-CoA + Diphosphate (R01280, EC 6.2.1.3). Catalysed by long-chain-fatty-acid---CoA ligase: HRD69_09025, fadD (HRD69_16500).
* (S)-3-Hydroxybutanoyl-CoA <=> (R)-3-Hydroxybutanoyl-CoA (R03276, EC 5.1.2.3). Catalysed by 3-hydroxyacyl-CoA dehydrogenase / enoyl-CoA hydratase / 3-hydroxybutyryl-CoA epimerase: fadJ; 3-hydroxyacyl-CoA dehydrogenase / enoyl-CoA hydratase / 3-hydroxybutyryl-CoA epimerase / enoyl-CoA isomerase: fadB.
* Acyl-carrier protein + Long-chain fatty acid <=> Long-chain acyl-[acyl-carrier protein]. ATP + Long-chain fatty acid + Acyl-carrier protein <=> AMP + Diphosphate + Long-chain acyl-[acyl-carrier protein] (R01406, EC 6.2.1.20). Catalysed by acyl-[acyl-carrier-protein]-phospholipid O-acyltransferase / long-chain-fatty-acid--[acyl-carrier-protein] ligase: aas (HRD69_00615).
* cis,cis-3,6-Dodecadienoyl-CoA <=> trans,cis-Lauro-2,6-dienoyl-CoA (R04756, EC 5.3.3.8). Catalysed by 3-hydroxyacyl-CoA dehydrogenase / enoyl-CoA hydratase / 3-hydroxybutyryl-CoA epimerase / enoyl-CoA isomerase: fadB.
* Primary alcohol <=> Aldehyde. Primary alcohol + NAD+ <=> Aldehyde + NADH + H+ (R00623, EC 1.1.1.1). Catalysed by S-(hydroxymethyl)glutathione dehydrogenase / alcohol dehydrogenase: HRD69_12730; acetaldehyde dehydrogenase / alcohol dehydrogenase: adhE (HRD69_15045).

## Modules complete in this genome
* beta-Oxidation, acyl-CoA synthesis (M00086)
* beta-Oxidation (M00087)
